Carbohydrate-active enzymes of one genome, by CAZy family (JGI protein ids).
Glycoside Hydrolases (GH) in 83 proteins; GlycosylTransferases (GT) in 73 proteins; Polysaccharide Lyases (PL) in 1 proteins; Carbohydrate Esterases (CE) in 2 proteins; Auxiliary Activitys (AA) in 7 proteins; Carbohydrate-Binding Modules (CBM) in 10 proteins

GH2
  3360
  6260
GH3
  951
  5485
  3083
  3753
GH5
  2479
  2723
  5080
  5481
  4056
  4064
GH13
  588
  2986
GH13+GH133
  1643
GH15
  514
GH16
  6119
  1228
  1221
  6081
  1222
  5994
  1226
  1227
GH17
  1407
  1904
  3879
  3920
  5996
GH18
  5587
  1115
  5460
  2163
GH20
  4822
GH27
  5170
GH31
  1319
  2264
  975
GH32
  5169
GH37
  741
GH38
  5954
GH43
  3006
GH47
  2415
  2514
GH51
  1325
GH63
  2650
GH65
  2752
GH72
  4278
  2716
GH72+CBM43
  1838
  299
GH76
  78
  2886
  5575
GH78
  3005
GH81
  5225
  918
GH88
  2118
  2112
  2124
  2996
  2143
GH92
  5665
GH105
  2990
GH114
  2186
GH125
  4941
GH130
  3896
GH132
  4908
  5735
  1954
GH154
  2165
  2111
  2117
  1316
GHnc
  2213
  3630
  2624
  5868
  6237
GT1
  2394
  3975
  4285
GT2
  3584
  178
  3931
  5843
  363
  2297
GT3
  883
GT4
  1526
  4652
  1518
GT8
  4757
  2778
  1639
GT15
  2808
  5488
  2807
  438
  4364
  1033
  2834
  4741
GT20
  4294
  3899
  5727
GT21
  2904
GT22
  1817
  2095
  6093
  5375
GT24
  5248
GT32
  1928
  1117
  4775
GT33
  2572
GT34
  1429
  4401
GT35
  4972
GT39
  4227
  2578
  4215
  2391
  3293
GT48
  297
  1427
GT50
  5972
GT57
  2863
  3878
GT58
  236
GT59
  1246
GT62
  1854
  4133
  1273
  2818
GT66
  826
GT71
  1360
  1169
  84
  137
  1862
  4740
  1497
  1505
GT76
  2667
GT91
  2313
  1463
  6259
  32
  254
  2437
  2314
PL42
  2997
CE4
  1851
CE9
  5068
AA1
  5419
  3501
  929
AA2
  4785
AA6
  2231
  4750
  4751
CBM18+GH16
  2799
CBM21
  2760
  4994
CBM48
  449
  2327
CBM48+GH13
  698
CBM50+CBM18+GH18
  4734

Together, these records describe Debaryomyces hansenii CBS767 (Debha1).